One subsystem of Gut microbiome atlas model msp_1279, a genome-scale metabolic model of unclassified Ruminococcaceae (metagenomic species pangenome msp_1279): 7 reactions.
The model file names no subsystems; reactions are grouped by the subsystem or pathway that their identifiers have in BiGG, VMH, KEGG or MetaCyc, so a group may be only a fragment of its pathway.

1. Glycerone-phosphate phospho-lyase, EC 4.2.3.3
   Glycerone-phosphate => Phosphate + H+ + 2-Oxopropanal  (cytosol)

2. Acetyl-CoA:formate C-acetyltransferase, EC 2.3.1.54
   CoA + 2-Oxobutyrate => Formate + Propionyl-CoA  (cytosol)

3. acetyl-CoA:phosphate acetyltransferase, EC 2.3.1.8
   Phosphate + H+ + Propionyl-CoA <=> CoA + Propionyl phosphate  (cytosol)

4. ATP:acetate phosphotransferase, EC 2.7.2.1, 2.7.2.15
   ADP + Propionyl phosphate => ATP + H+ + Propionate  (cytosol)

5. Acetyl-CoA:propanoate CoA-transferase, EC 2.8.3.1
   Propionate + Lactoyl-CoA <=> Propionyl-CoA + L-Lactate  (cytosol)

6. Propanoyl-CoA:(acceptor) 2,3-oxidoreductase, EC 1.3.99.3
   Propionyl-CoA + Electron-transferring flavoprotein <=> Acrylyl-CoA + Reduced electron-transferring flavoprotein  (cytosol)

7. 2-oxobutanoate:ferredoxin 2-oxidoreductase (CoA-propanoylating), EC 1.2.7.1, 1.2.7.2
   CoA + 2-Oxobutyrate + 2 Oxidizedferredoxin <=> CO2 + 2 H+ + Propionyl-CoA + 2 Reducedferredoxin  (cytosol)

Subsystem: Propanoate metabolism